Organism: Mus musculus (translated from human by orthology)

Regulation collected from pathway and interaction resources:
1. Parp1 inhibits (majority of sources) or activates [this gene product] [HINT, SPIKE; PMID 16682447, 35271311, 18406329]
2. Signalling regulators without a cited paper, each acts on [this gene product]: Aurkb [PhosphoSite, iPTMnet]
3. Binding partners, no direction known: H2ac1 [HINT, HPRD; PMID 18206970, 33961781]; H2ac12 [HINT, HPRD; PMID 18206970, 33961781]; H2ac20 [HINT, HPRD; PMID 18206970, 33961781]; H2ac21 [HINT, HPRD; PMID 18206970, 33961781]; H2ac25 [HINT, HPRD; PMID 18206970, 33961781]; H2ac4 [HINT, HPRD; PMID 18206970, 33961781]; H2aj [HINT, HPRD; PMID 18206970, 33961781]; H2ax [HINT, HPRD; PMID 18206970, 33961781]; H3-3a; H3-3b [HINT, HPRD; PMID 15616580, 33961781]; Hist1h2af [HINT, HPRD; PMID 18206970, 33961781]; Hist2h2aa1; Hist2h2aa2 [HINT, HPRD; PMID 18206970, 33961781]; Ssrp1 [HINT, IntAct, SPIKE; PMID 10421373, 12393879, 16902406, 19214185, 31775157, 33961781, 35271311, 30021884]

Target: Supt16
Identifier: G3X956